map04900 - Pseudomyrmex gracilis (graceful twig ant)
KEGG pathway pgc04900
Organism: Pseudomyrmex gracilis (graceful twig ant) (Eukaryotes > Animals > Insects > Hymenoptera)
Genes are placed on KEGG's reference pathway by orthology. The organism may not use every step.

## Genes
  Sptr (109853970): sepiapterin reductase [K00072; EC 1.1.1.153]
  Dhpr (109854551): dihydropteridine reductase [K00357; EC 1.5.1.34]
  ple (109861504): tyrosine 3-monooxygenase [K00501; EC 1.14.16.2]
  Pi3K92E (109855345): phosphatidylinositol 4,5-bisphosphate 3-kinase catalytic subunit delta isoform [K00922; EC 2.7.1.153]
  109852248: lipase 3-like isoform X1 [K01052; EC 3.1.1.13]
  109852718: lipase 3-like isoform X1 [K01052; EC 3.1.1.13]
  109852732: lipase 3-like [K01052; EC 3.1.1.13]
  109854888: lipase 3-like [K01052; EC 3.1.1.13]
  109857701: lipase 3-like isoform X1 [K01052; EC 3.1.1.13]
  109859720: lipase 3-like [K01052; EC 3.1.1.13]
  109854544: neuroendocrine convertase 1-like [K01359; EC 3.4.21.93]
  Pu (109863446): GTP cyclohydrolase 1 isoform X1 [K01495; EC 3.5.4.16]
  109851785: aromatic-L-amino-acid decarboxylase-like [K01593; EC 4.1.1.28, 4.1.1.105]
  Ddc (109851786): aromatic-L-amino-acid decarboxylase-like [K01593; EC 4.1.1.28, 4.1.1.105]
  purple (109858947): 6-pyruvoyl tetrahydrobiopterin synthase [K01737; EC 4.2.3.12, 4.1.2.50]
  Pi3K21B (109854747): phosphoinositide-3-kinase regulatory subunit alpha/beta/delta [K02649]
  109852652: glycogen synthase kinase-3 beta-like isoform X1 [K03083; EC 2.7.11.26]
  Hsc70-4 (109854405): heat shock 70 kDa protein cognate 4 [K03283]
  109860360: heat shock 70 kDa protein cognate 4-like [K03283]
  Hsp90 (109859255): heat shock protein 83 [K04079]
  Dop2R (109854225): dopamine D2-like receptor [K04145]
  109861072: tachykinin-like peptides receptor 86C [K04224]
  109863880: tachykinin-like peptides receptor 99D isoform X1 [K04224]
  Crzr (109855574): gonadotropin-releasing hormone receptor [K04280]
  AkhR (109863169): gonadotropin-releasing hormone II receptor isoform X1 [K04280]
  ETHR (109858085): growth hormone secretagogue receptor type 1 isoform X1 [K04284]
  Ggamma1 (109852907): guanine nucleotide-binding protein subunit gamma-1 [K04347]
  Dsor1 (109856723): dual specificity mitogen-activated protein kinase kinase 1 [K04368; EC 2.7.12.2]
  rl (109859229): mitogen-activated protein kinase 1 [K04371; EC 2.7.11.24]
  crc (109855311): cyclic AMP-dependent transcription factor ATF-4 [K04374]
  hop (109854546): tyrosine-protein kinase JAK2 [K04447; EC 2.7.10.2]
  Jra (109856529): transcription factor AP-1 [K04448]
  Akt (109856121): RAC-beta serine/threonine-protein kinase B [K04456; EC 2.7.11.1]
  109856867: CREB-binding protein isoform X1 [K04498; EC 2.3.1.48]
  Med (109853770): mothers against decapentaplegic homolog 4 [K04501]
  Galphao (109854118): guanine nucleotide-binding protein G(o) subunit alpha [K04534]
  Gbeta13F (109856275): guanine nucleotide-binding protein G(I)/G(S)/G(T) subunit beta-1 [K04536]
  Gbeta5 (109859031): guanine nucleotide-binding protein subunit beta-5 [K04539]
  Ggamma30A (109853102): guanine nucleotide-binding protein G(I)/G(S)/G(O) subunit gamma-13 [K04547]
  Dh44-R1 (109859695): diuretic hormone receptor-like isoform X1 [K04578]
  Galphai (109852600): guanine nucleotide-binding protein G(i) subunit alpha [K04630]
  Galphas (109860532): guanine nucleotide-binding protein G(s) subunit alpha [K04632]
  Galphaq (109852784): guanine nucleotide-binding protein G(q) subunit alpha isoform X1 [K04634]
  sax (109861473): activin receptor type-1-like [K04675; EC 2.7.11.30]
  Ca-alpha1D (109853346): voltage-dependent calcium channel L type alpha-1D [K04851]
  Ca-alpha1T (109852714): voltage-dependent calcium channel T type alpha-1G [K04854]
  slo (109859852): potassium large conductance calcium-activated channel subfamily M alpha member 1 [K04936]
  109853046: short transient receptor potential channel 5-like [K04968]
  Grd (109853187): gamma-aminobutyric acid receptor alpha-like isoform X1 [K05175]
  109858847: gamma-aminobutyric acid receptor alpha-like [K05175]
  109860785: glycine receptor subunit alpha-2-like [K05181]
  Rdl (109862073): gamma-aminobutyric acid receptor subunit beta isoform X1 [K05181]
  Lcch3 (109863815): gamma-aminobutyric acid receptor subunit beta-like [K05181]
  GluRIB (109861901): glutamate receptor 1 isoform X1 [K05199]
  Nmdar1 (109857911): glutamate [NMDA] receptor subunit 1 isoform X1 [K05208]
  Nmdar2 (109852940): glutamate receptor ionotropic, NMDA 2B isoform X1 [K05210]
  109857895: uncharacterized protein LOC109857895 [K05213]
  109861454: neurophysin 1-like [K05242]
  109854202: 1-phosphatidylinositol 4,5-bisphosphate phosphodiesterase-like isoform X1 [K05858; EC 3.1.4.11]
  109854718: 1-phosphatidylinositol 4,5-bisphosphate phosphodiesterase-like [K05858; EC 3.1.4.11]
  Plc21C (109858398): 1-phosphatidylinositol 4,5-bisphosphate phosphodiesterase classes I and II isoform X1 [K05858; EC 3.1.4.11]
  CrebB (109852176): cyclic AMP-responsive element-binding protein 1 [K05870]
  HDAC1 (109852353): histone deacetylase Rpd3 [K06067; EC 3.5.1.98]
  Hsl (109856830): hormone-sensitive lipase [K07188; EC 3.1.1.79]
  SREBP (109856002): sterol regulatory element-binding transcription factor 1 [K07197]
  Tor (109859730): serine/threonine-protein kinase mTOR [K07203; EC 2.7.11.1]
  109855460: tubulin beta chain-like [K07375]
  109855461: tubulin beta chain-like [K07375]
  109855477: tubulin beta-1 chain [K07375]
  109858871: tubulin beta chain [K07375]
  Adcy2 (109855918): adenylate cyclase type 2 isoform X1 [K08042; EC 4.6.1.1]
  Ac3 (109856042): adenylate cyclase type 3 [K08043; EC 4.6.1.1]
  109857578: adenylate cyclase type 6 isoform X1 [K08045; EC 4.6.1.1]
  Adcy8 (109856473): adenylate cyclase type 8-like isoform X1 [K08048; EC 4.6.1.1]
  Ac13E (109854881): adenylate cyclase type 9 [K08049; EC 4.6.1.1]
  kar (109860529): MFS transporter, MCT family, solute carrier family 16 (monocarboxylic acid transporters), member 10 [K08187]
  Hr38 (109852627): nuclear receptor subfamily 4 group A member 2 [K08558]
  109856604: GATA-binding protein 4 [K09183]
  109857595: homeobox protein Nkx-2.1 [K09342]
  Lim3 (109851775): LIM homeobox protein 3/4 [K09374]
  109851855: forkhead box protein L [K09405]
  CycD (109855101): G1/S-specific cyclin-D2 [K10151]
  Stat92E (109854643): signal transducer and activator of transcription 5B [K11224]
  109851789: nuclear receptor coactivator 2 [K11255]
  109860596: estradiol 17-beta-dehydrogenase 8 [K13370; EC 1.1.1.62, 1.1.1.239]
  Duox (109853998): dual oxidase [K13411; EC 1.6.3.1, 1.11.1.-]
  109861167: dual oxidase-like [K13411; EC 1.6.3.1, 1.11.1.-]
  put (109854669): activin receptor type-2A [K13596; EC 2.7.11.30]
  109852661: scavenger receptor class B member 1-like [K13885]
  109852948: scavenger receptor class B member 1-like isoform X1 [K13885]
  109853577: protein croquemort-like [K13885]
  109857392: sensory neuron membrane protein 1-like isoform X1 [K13885]
  dsb (109857410): scavenger receptor class B member 1-like [K13885]
  emp (109860225): scavenger receptor class B member 1 [K13885]
  109860953: LOW QUALITY PROTEIN: protein croquemort-like [K13885]
  109861790: scavenger receptor class B member 1-like [K13885]
  MED1 (109860840): mediator of RNA polymerase II transcription subunit 1 [K15144]
  MED14 (109853604): mediator of RNA polymerase II transcription subunit 14 [K15156]
  chico (109861371): insulin receptor substrate 1 [K16172]
  bmm (109852332): patatin-like phospholipase domain-containing protein 2 isoform X1 [K16816; EC 3.1.1.3]
  109859211: leucine-rich repeat-containing G-protein coupled receptor 6-like [K17256]
  Gp150 (109863839): insulin-like growth factor-binding protein complex acid labile subunit [K17256]
  109856143: GATA-binding protein 2 [K17894]
  109857218: transcription factor SOX9 (SOX group E) [K18435]
  Actbeta (109855489): inhibin beta B chain [K22687]
  Smox (109857096): mothers against decapentaplegic homolog 3 [K23605]
